# Teichoic acid biosynthesis - Luteimonas yindakuii
KEGG pathway lus00552
Organism: Luteimonas yindakuii (Prokaryotes > Bacteria > other Gammaproteobacteria > Luteimonas)
The steps and any description are KEGG's general ones. This genome's genes are matched to them by orthology.
Class: Metabolism > Glycan biosynthesis and metabolism

[Reactions]
* di-trans,poly-cis-Undecaprenyl diphosphate => di-trans,poly-cis-Undecaprenyl phosphate. di-trans,poly-cis-Undecaprenyl diphosphate + H2O <=> di-trans,poly-cis-Undecaprenyl phosphate + Orthophosphate (R05627, EC 3.6.1.27). Catalysed by undecaprenyl-diphosphatase: E5843_01005; undecaprenyl-diphosphatase: E5843_10020.
